Fatty acid biosynthesis - Solwaraspora sp. WMMA2056
KEGG pathway solw00061
Organism: Solwaraspora sp. WMMA2056
Genes are placed on KEGG's reference pathway by orthology. The organism may not use every step.
Only part of this genome's gene assignments is listed here.
Class: Metabolism > Lipid metabolism

Reactions
- Acetyl-[acyl-carrier protein] + Malonyl-[acyl-carrier protein] => Acetoacetyl-[acp]. Acetyl-[acyl-carrier protein] + Malonyl-[acyl-carrier protein] <=> Acetoacetyl-[acp] + CO2 + Acyl-carrier protein (R04355, EC 2.3.1.179). Catalysed by 3-oxoacyl-[acyl-carrier-protein] synthase II: fabF (O7608_14395).
- Butyryl-[acp] + Malonyl-[acyl-carrier protein] => 3-Oxohexanoyl-[acp]. Butyryl-[acp] + Malonyl-[acyl-carrier protein] <=> 3-Oxohexanoyl-[acp] + CO2 + Acyl-carrier protein (R04952, EC 2.3.1.179). Catalysed by 3-oxoacyl-[acyl-carrier-protein] synthase II: fabF.
- Hexanoyl-[acp] + Malonyl-[acyl-carrier protein] => 3-Oxooctanoyl-[acp]. Hexanoyl-[acp] + Malonyl-[acyl-carrier protein] <=> 3-Oxooctanoyl-[acp] + CO2 + Acyl-carrier protein (R04957, EC 2.3.1.179). Catalysed by 3-oxoacyl-[acyl-carrier-protein] synthase II: fabF.
- Octanoyl-[acp] + Malonyl-[acyl-carrier protein] => 3-Oxodecanoyl-[acp]. Octanoyl-[acp] + Malonyl-[acyl-carrier protein] <=> 3-Oxodecanoyl-[acp] + CO2 + Acyl-carrier protein (R04960, EC 2.3.1.179). Catalysed by 3-oxoacyl-[acyl-carrier-protein] synthase II: fabF.
- Decanoyl-[acp] + Malonyl-[acyl-carrier protein] => 3-Oxododecanoyl-[acp]. Decanoyl-[acp] + Malonyl-[acyl-carrier protein] <=> 3-Oxododecanoyl-[acp] + CO2 + Acyl-carrier protein (R04963, EC 2.3.1.179). Catalysed by 3-oxoacyl-[acyl-carrier-protein] synthase II: fabF.
- Dodecanoyl-[acyl-carrier protein] + Malonyl-[acyl-carrier protein] => 3-Oxotetradecanoyl-[acp]. Dodecanoyl-[acyl-carrier protein] + Malonyl-[acyl-carrier protein] <=> 3-Oxotetradecanoyl-[acp] + CO2 + Acyl-carrier protein (R04726, EC 2.3.1.179). Catalysed by 3-oxoacyl-[acyl-carrier-protein] synthase II: fabF.
- Tetradecanoyl-[acp] + Malonyl-[acyl-carrier protein] => 3-Oxohexadecanoyl-[acp]. Tetradecanoyl-[acp] + Malonyl-[acyl-carrier protein] <=> 3-Oxohexadecanoyl-[acp] + CO2 + Acyl-carrier protein (R04968, EC 2.3.1.179). Catalysed by 3-oxoacyl-[acyl-carrier-protein] synthase II: fabF.
- Acyl-[acyl-carrier protein] + Malonyl-[acyl-carrier protein] => 3-Oxoacyl-[acyl-carrier protein]. Acyl-[acyl-carrier protein] + Malonyl-[acyl-carrier protein] <=> 3-Oxoacyl-[acyl-carrier protein] + CO2 + Acyl-carrier protein (R02768, EC 2.3.1.179). Catalysed by 3-oxoacyl-[acyl-carrier-protein] synthase II: fabF.
- Hexadecanoyl-[acp] + Malonyl-[acyl-carrier protein] => 3-Oxostearoyl-[acp]. Hexadecanoyl-[acp] + Malonyl-[acyl-carrier protein] <=> 3-Oxostearoyl-[acp] + Acyl-carrier protein + CO2 (R07762, EC 2.3.1.179). Catalysed by 3-oxoacyl-[acyl-carrier-protein] synthase II: fabF.
